Organism: Photorhabdus cinerea. Proteins placed by automatic annotation (unreviewed entries).

Sub-pathway: dUMP from dCTP (dUTP route)
Step 1 of 2: dCTP deaminase (EC 3.5.4.13). Genes: dcd (C5469_04880, A0A7X5QC18)
  dCTP + H2O + H(+) = dUTP + NH4(+) [RHEA:22680]
Step 2 of 2: dUTP diphosphatase (EC 3.6.1.23). Genes: dut (C5469_07415, A0A7X5THL2)
  dUTP + H2O = dUMP + diphosphate + H(+) [RHEA:10248]

Pathway: dUMP biosynthesis (pyrimidine metabolism) in Photorhabdus cinerea.
